Organism: Alteriqipengyuania lutimaris. Proteins placed by automatic annotation (unreviewed entries).

Sub-pathway: (S)-dihydroorotate from bicarbonate
Step 1 of 3: carbamoyl-phosphate synthase (glutamine-hydrolyzing) (EC 6.3.5.5); glutaminase (EC 3.5.1.2). Genes: carA (DL238_10265, A0A395LMG3)
  hydrogencarbonate + L-glutamine + 2 ATP + H2O = carbamoyl phosphate + L-glutamate + 2 ADP + phosphate + 2 H(+) [RHEA:18633]
  L-glutamine + H2O = L-glutamate + NH4(+) [RHEA:15889]
Step 1 of 3: carbamoyl-phosphate synthase (glutamine-hydrolyzing) (EC 6.3.5.5); carbamoyl-phosphate synthase (ammonia) (EC 6.3.4.16). Genes: carB (DL238_10280, A0A395LLS0)
  hydrogencarbonate + L-glutamine + 2 ATP + H2O = carbamoyl phosphate + L-glutamate + 2 ADP + phosphate + 2 H(+) [RHEA:18633]
  hydrogencarbonate + NH4(+) + 2 ATP = carbamoyl phosphate + 2 ADP + phosphate + 2 H(+) [RHEA:18029]
Step 2 of 3: aspartate carbamoyltransferase (EC 2.1.3.2). Genes: pyrB (DL238_07485, A0A395LKJ3)
  carbamoyl phosphate + L-aspartate = N-carbamoyl-L-aspartate + phosphate + H(+) [RHEA:20013]
Step 3 of 3: dihydroorotase (EC 3.5.2.3). Genes: pyrC (DL238_09245, A0A395LLF4)
  (S)-dihydroorotate + H2O = N-carbamoyl-L-aspartate + H(+) [RHEA:24296]

Sub-pathway: orotate from (S)-dihydroorotate (quinone route)
Step 1 of 1: dihydroorotate dehydrogenase (quinone) (EC 1.3.5.2). Genes: pyrD (DL238_03690, A0A395LJF5)
  (S)-dihydroorotate + a quinone = orotate + a quinol [RHEA:30187]

Sub-pathway: UMP from orotate
Step 1 of 2: orotate phosphoribosyltransferase (EC 2.4.2.10). Genes: pyrE (DL238_09125, A0A395LT94)
  orotidine 5'-phosphate + diphosphate = orotate + 5-phospho-alpha-D-ribose 1-diphosphate [RHEA:10380]
Step 2 of 2: orotidine-5'-phosphate decarboxylase (EC 4.1.1.23). Genes: pyrF (DL238_14040, A0A395LGU2)
  orotidine 5'-phosphate + H(+) = UMP + CO2 [RHEA:11596]

Pathway: UMP biosynthesis via de novo pathway (pyrimidine metabolism) in Alteriqipengyuania lutimaris.
